Metabolic network bigg_iML1515 of Escherichia coli (strain K12): one group of reactions.

- Murein D,D-carboxypeptidase (murein5p5p) (periplasm) (MDDCP3pp): Two linked disacharide pentapeptide murein units (uncrosslinked, middle of chain) + H2O => D-alanine + Two linked disacharide pentapeptide and tetrapeptide murein units (uncrosslinked, middle of chain) [periplasmic space]. Genes: dacA or ampH or dacB or dacC or dacD or yfeW
- Murein D,D-carboxypeptidase (murein5px4p) (periplasm) (MDDCP1pp): two disacharide linked murein units, pentapeptide crosslinked tetrapeptide (A2pm->D-ala) (middle of chain) + H2O => D-alanine + 5 H(+) + two disacharide linked murein units, tetrapeptide crosslinked tetrapeptide (A2pm->D-ala) (middle of chain) [periplasmic space]. Genes: dacA or ampH or dacB or dacC or dacD or yfeW
- Murein D,D-carboxypeptidase (murein5px4px4p) (periplasm) (MDDCP2pp): three disacharide linked murein units (pentapeptide crosslinked tetrapeptide (A2pm->D-ala) tetrapeptide corsslinked tetrapeptide (A2pm->D-ala)) (middle of chain) + H2O => D-alanine + Three disacharide linked murein units (tetrapeptide crosslinked tetrapeptide (A2pm->D-ala) & tetrapeptide corsslinked tetrapeptide (A2pm->D-ala)) (middle of chain) + 6 H(+) [periplasmic space]. Genes: dacA or ampH or dacB or dacC or dacD or yfeW
- Murein D,D-carboxypeptidase (murein5p4p) (periplasm) (MDDCP4pp): Two linked disacharide pentapeptide and tetrapeptide murein units (uncrosslinked, middle of chain) + H2O => D-alanine + Two linked disacharide tetrapeptide murein units (uncrosslinked, middle of chain) [periplasmic space]. Genes: dacA or ampH or dacB or dacC or dacD or yfeW
- Murein D,D-carboxypeptidase (murein5p3p) (periplasm) (MDDCP5pp): Two linked disacharide pentapeptide and tripeptide murein units (uncrosslinked, middle of chain) + H2O => D-alanine + Two linked disacharide tetrapeptide and tripeptide murein units (uncrosslinked, middle of chain) [periplasmic space]. Genes: dacA or ampH or dacB or dacC or dacD or yfeW
- Murein L,D-carboxypeptidase (murein4p4p) (periplasm) (MLDCP1Bpp): Two linked disacharide tetrapeptide murein units (uncrosslinked, middle of chain) + H2O => D-alanine + Two linked disacharide tetrapeptide and tripeptide murein units (uncrosslinked, middle of chain) [periplasmic space]. Genes: ldtA or ldtB or ldtD or ldtC or ldtE
- Murein L,D-carboxypeptidase (murein5p5p) (periplasm) (MLDCP2App): Two linked disacharide pentapeptide murein units (uncrosslinked, middle of chain) + H2O => D-alanyl-D-alanine + Two linked disacharide pentapeptide and tripeptide murein units (uncrosslinked, middle of chain) [periplasmic space]. Genes: ldtA or ldtB or ldtD or ldtC or ldtE
- Murein L,D-carboxypeptidase (murein4p3p) (periplasm) (MLDCP2Bpp): Two linked disacharide tetrapeptide and tripeptide murein units (uncrosslinked, middle of chain) + H2O => D-alanine + Two linked disacharide tripeptide murein units (uncrosslinked, middle of chain) [periplasmic space]. Genes: ldtA or ldtB or ldtD or ldtC or ldtE
- Murein L,D-carboxypeptidase (murein5px3p) (periplasm) (MLDCP3App): 4 H(+) + Two disacharide linked murein units, pentapeptide corsslinked tripeptide (A2pm->A2pm) (middle of chain) + H2O => D-alanyl-D-alanine + two disacharide linked murein units, tripeptide crosslinked tripeptide (A2pm->A2pm) (middle of chain) [periplasmic space]. Genes: ldtA or ldtB or ldtD or ldtC or ldtE
- D-alanine-D-alanine dipeptidase (ALAALAD): D-alanyl-D-alanine + H2O => 2 D-alanine [cytoplasm]. Genes: ddpX
- L-alanyl-gamma-L-glutamate peptidase (LALGP): L-alanyl-L-glutamate + H2O => L-alanine + L-glutamate [cytoplasm]. Genes: pepD
- Murein L,D-carboxypeptidase (murein5px4p) (periplasm) (MLDCP1App): two disacharide linked murein units, pentapeptide crosslinked tetrapeptide (A2pm->D-ala) (middle of chain) + H2O => D-alanyl-D-alanine + a peptidoglycan with D,D tripeptide-tetrapeptide crosslinks  (meso-diaminopimelate containing) + 4 H(+) [periplasmic space]. Genes: ldtA or ldtB or ldtD or ldtC or ldtE
- Alanyl aminopeptidase (cys-gly) (AMPTASECG): L-cysteinylglycine + H2O => glycine + L-cysteine [cytoplasm]. Genes: pepA or pepN or pepB or pepD

Group: Hydrolases: acting on peptide bonds (peptidases) (EC 3.4)
